One subsystem of Hypericibacter-adhaerens (paromita98/RECONSTRUCTION-OF-GENOME-SCALE-METABOLIC-MODEL), a genome-scale metabolic model of Hypericibacter adhaerens: 36 reactions and 13 genes.

reaction | equation | compartment | EC | gene rule | PMID
Ethanol:NAD+ oxidoreductase | NAD + Ethanol <=> H+ + NADH + Acetaldehyde | cytosol | 1.1.1.1 | NZ_CP042582_1_1403109_1404215 | -
Glycerol:NAD+ oxidoreductase | NAD + Glycerol <=> H+ + NADH + D-Glyceraldehyde | cytosol | 1.1.1.21, 1.1.1.139 | NZ_CP042582_1_1403109_1404215 or NZ_CP042582_1_4538686_4539510 or NZ_CP042582_1_4682220_4681402 | -
Retinol:NAD+ oxidoreductase | NAD + Retinol <=> H+ + NADH + Retinal | cytosol | 1.1.1.1 | NZ_CP042582_1_1403109_1404215 | -
Propane-1,3-diol:NAD+ 1-oxidoreductase | H+ + NADH + Propanal <=> NAD + Optal | cytosol | 1.1.1.1 | NZ_CP042582_1_1403109_1404215 | -
Phenylethylalcohol:NAD+ oxidoreductase | NAD + 2-phenylethanol <=> H+ + NADH + alpha-Tolualdehyde | cytosol | 1.1.1.1 | NZ_CP042582_1_1403109_1404215 | -
4-Hydroxyphenylethanol:NAD+ oxidoreductase | NAD + Tyrosol <=> H+ + NADH + 4-Hydroxyphenylacetaldehyde | cytosol | 1.1.1.1 | NZ_CP042582_1_1403109_1404215 | -
rxn03282 | NAD + 5beta-Cholestane-3alpha,7alpha,26-triol <=> H+ + NADH + 3alpha,7alpha-Dihydroxy-5beta-cholestan-26-al | cytosol | 1.1.1.1 | NZ_CP042582_1_1403109_1404215 | -
3,4-Dihydroxyphenylethyleneglycol:NAD+ oxidoreductase | NAD + 3,4-Dihydroxyphenylethyleneglycol <=> H+ + NADH + 3,4-Dihydroxymandelaldehyde | cytosol | 1.1.1.1 | NZ_CP042582_1_1403109_1404215 | -
3-Methylbutanol:NAD(P) oxidoreductase | NAD + Isoamyl alcohol <=> H+ + NADH + 3-Methylbutanal | cytosol | 1.1.1.1 | NZ_CP042582_1_1403109_1404215 | -
1-hydroxymethylnaphthalene:NAD+ oxidoreductase | NAD + 1-Naphthalenemethanol <=> H+ + NADH + 1-Naphthaldehyde | cytosol | 1.1.1.1 | NZ_CP042582_1_1403109_1404215 | -
(2-naphthyl)methanol:NAD+ oxidoreductase | NAD + (2-Naphthyl)methanol <=> H+ + NADH + 2-Naphthaldehyde | cytosol | 1.1.1.1 | NZ_CP042582_1_1403109_1404215 | -
Trichloroethanol:NAD+ oxidoreductase | H+ + NADH + Chloral hydrate => H2O + NAD + Trichloroethanol | cytosol | 1.1.1.1 | NZ_CP042582_1_1403109_1404215 | -
alcophosphamide:NAD+ oxidoreductase | H+ + NADH + Aldophosphamide <=> NAD + Alcophosphamide | cytosol | 1.1.1.1 | NZ_CP042582_1_1403109_1404215 | -
2-phenyl-1,3-propanediol monocarbamate:NAD+ oxidoreductase | NAD + 2-Phenyl-1,3-propanediol monocarbamate <=> H+ + NADH + 3-Carbamoyl-2-phenylpropionaldehyde | cytosol | 1.1.1.1 | NZ_CP042582_1_1403109_1404215 | -
4-hydroxy-5-phenyltetrahydro-1,3-oxazin-2-one:NAD+ oxidoreductase | NAD + 4-Hydroxy-5-phenyltetrahydro-1,3-oxazin-2-one <=> H+ + NADH + 5-Phenyl-1,3-oxazinane-2,4-dione | cytosol | 1.1.1.1 | NZ_CP042582_1_1403109_1404215 | -
trans-3-Chloro-2-propene-1-ol:NAD+ oxidoreductase | NAD + trans-3-Chloro-2-propene-1-ol <=> H+ + NADH + 3-Chloroallyl aldehyde | cytosol | 1.1.1.1 | NZ_CP042582_1_1403109_1404215 | -
cis-3-Chloro-2-propene-1-ol:NAD+ oxidoreductase | NAD + cis-3-Chloro-2-propene-1-ol <=> H+ + NADH + cis-3-Chloroallyl aldehyde | cytosol | 1.1.1.1 | NZ_CP042582_1_1403109_1404215 | -
(R)-2,3-Dihydroxy-3-methylbutanoate:NADP+ oxidoreductase (isomerizing) | NADP + (2R)-2,3-dihydroxy-3-methylbutanoate <=> H+ + NADPH + (2S)-2-hydroxy-2-methyl-3-oxobutanoate | cytosol | 1.1.1.86, 1.1.1.89 | NZ_CP042582_1_1376632_1377648 | -
(S)-2-Acetolactate pyruvate-lyase (carboxylating) | TPP + (2S)-2-hydroxy-2-methyl-3-oxobutanoate <=> Pyruvate + 2-Hydroxyethyl-ThPP | cytosol | 2.2.1.6, 4.1.3.18 | NZ_CP042582_1_1011603_1009966 or NZ_CP042582_1_1336927_1335323 or NZ_CP042582_1_1374191_1375942 or NZ_CP042582_1_2147610_2146015 or NZ_CP042582_1_2844001_2845590 | -
pyruvate:pyruvate acetaldehydetransferase (decarboxylating) | H+ + 2 Pyruvate => CO2 + ALCTT | cytosol | 2.2.1.6, 4.1.3.18 | NZ_CP042582_1_1011603_1009966 or NZ_CP042582_1_1336927_1335323 or NZ_CP042582_1_1374191_1375942 or NZ_CP042582_1_2147610_2146015 or NZ_CP042582_1_2844001_2845590 | -
2-Acetolactate pyruvate-lyase (carboxylating) | ALCTT + TPP <=> Pyruvate + 2-Hydroxyethyl-ThPP | cytosol | 2.2.1.6, 4.1.3.18 | NZ_CP042582_1_1011603_1009966 or NZ_CP042582_1_1336927_1335323 or NZ_CP042582_1_1374191_1375942 or NZ_CP042582_1_2147610_2146015 or NZ_CP042582_1_2844001_2845590 | -
pyruvate:thiamin diphosphate acetaldehydetransferase (decarboxylating) | H+ + Pyruvate + TPP => CO2 + 2-Hydroxyethyl-ThPP | cytosol | 2.2.1.6, 4.1.3.18 | (NZ_CP042582_1_1011603_1009966 or NZ_CP042582_1_1336927_1335323 or NZ_CP042582_1_1374191_1375942 or NZ_CP042582_1_2147610_2146015 or NZ_CP042582_1_2844001_2845590) and NZ_CP042582_1_2492774_2493724 | -
(S)-2-Aceto-2-hydroxybutanoate pyruvate-lyase (carboxylating) | 2-Hydroxyethyl-ThPP + 2-Oxobutyrate <=> TPP + 2-Aceto-2-hydroxybutanoate | cytosol | 2.2.1.6, 4.1.3.18 | NZ_CP042582_1_1011603_1009966 or NZ_CP042582_1_1336927_1335323 or NZ_CP042582_1_1374191_1375942 or NZ_CP042582_1_2147610_2146015 or NZ_CP042582_1_2844001_2845590 | -
(S)-2-Aceto-2-hydroxybutanoate:NADP+ oxidoreductase (isomerizing) | 2-Aceto-2-hydroxybutanoate <=> (R)-3-Hydroxy-3-methyl-2-oxopentanoate | cytosol | 1.1.1.86, 1.1.1.89 | NZ_CP042582_1_1376632_1377648 | -
(R)-2,3-Dihydroxy-3-methylpentanoate:NADP+ oxidoreductase (isomerizing) | NADP + 2,3-Dihydroxy-3-methylvalerate <=> H+ + NADPH + (R)-3-Hydroxy-3-methyl-2-oxopentanoate | cytosol | 1.1.1.86, 1.1.1.89 | NZ_CP042582_1_1376632_1377648 | -
ketol-acid reductoisomerase (2-Acetolactate) | H+ + NADPH + 2-Aceto-2-hydroxybutanoate <=> NADP + 2,3-Dihydroxy-3-methylvalerate | cytosol | 1.1.1.86, 1.1.1.89 | NZ_CP042582_1_1376632_1377648 | -
(R)-2,3-Dihydroxy-3-methylpentanoate hydro-lyase | 2,3-Dihydroxy-3-methylvalerate => H2O + 3MOP | cytosol | 4.2.1.9 | NZ_CP042582_1_2320222_2321865 or NZ_CP042582_1_3165393_3163669 or NZ_CP042582_1_4397111_4395276 | -
(3S)-3-Methyl-2-oxopentanoate carboxy-lyase | H+ + 3MOP => CO2 + 2-Methylbutanal | cytosol | 4.1.1.72 | - | -
dihydroxy-acid dehydratase (2,3-dihydroxy-3-methylpentanoate) | 2,3-Dihydroxy-3-methylvalerate => H2O + (R)-2-Oxo-3-methylpentanoate | cytosol | 4.2.1.9 | NZ_CP042582_1_2320222_2321865 or NZ_CP042582_1_3165393_3163669 or NZ_CP042582_1_4397111_4395276 | -
pyruvate:2-oxobutanoate acetaldehydetransferase (decarboxylating) | H+ + Pyruvate + 2-Oxobutyrate => CO2 + 2-Aceto-2-hydroxybutanoate | cytosol | 2.2.1.6, 4.1.3.18 | NZ_CP042582_1_1011603_1009966 or NZ_CP042582_1_1336927_1335323 or NZ_CP042582_1_1374191_1375942 or NZ_CP042582_1_2147610_2146015 or NZ_CP042582_1_2844001_2845590 | -
pyruvate:pyruvate acetaldehydetransferase (decarboxylating) | H+ + 2 Pyruvate => CO2 + (2S)-2-hydroxy-2-methyl-3-oxobutanoate | cytosol | 2.2.1.6, 4.1.3.18 | NZ_CP042582_1_1011603_1009966 or NZ_CP042582_1_1336927_1335323 or NZ_CP042582_1_1374191_1375942 or NZ_CP042582_1_2147610_2146015 or NZ_CP042582_1_2844001_2845590 | -
(S)-2-Acetolactate methylmutase | (2S)-2-hydroxy-2-methyl-3-oxobutanoate <=> 2-Oxo-3-hydroxyisovalerate | cytosol | 1.1.1.86, 1.1.1.89 | NZ_CP042582_1_1376632_1377648 | -
(R)-2,3-Dihydroxy-3-methylbutanoate:NADP+ oxidoreductase (isomerizing) | NADP + 2,3-Dihydroxy-isovalerate <=> H+ + NADPH + 2-Oxo-3-hydroxyisovalerate | cytosol | 1.1.1.86, 1.1.1.89 | NZ_CP042582_1_1376632_1377648 | -
2,3-Dihydroxy-3-methylbutanoate:NADP+ oxidoreductase (isomerizing) | H+ + ALCTT + NADPH => NADP + 2,3-Dihydroxy-isovalerate | cytosol | 1.1.1.86, 1.1.1.89 | NZ_CP042582_1_1376632_1377648 | -
2,3-Dihydroxy-3-methylbutanoate hydro-lyase | 2,3-Dihydroxy-isovalerate => H2O + 3-Methyl-2-oxobutanoate | cytosol | 4.2.1.9 | NZ_CP042582_1_2320222_2321865 or NZ_CP042582_1_3165393_3163669 or NZ_CP042582_1_4397111_4395276 | -
(R)-2,3-Dihydroxy-3-methylbutanoate hydro-lyase | (2R)-2,3-dihydroxy-3-methylbutanoate => H2O + 3-Methyl-2-oxobutanoate | cytosol | 4.2.1.9 | NZ_CP042582_1_2320222_2321865 or NZ_CP042582_1_3165393_3163669 or NZ_CP042582_1_4397111_4395276 | -

Subsystem: pyruvate fermentation to isobutanol (engineered)